NADH dehydrogenase in Dissulfurimicrobium hydrothermale Sh68

Genome GCF_022026155.1 (Other_Bacteria); 11 of 15 orthologous groups present.

- NuoB, NADH:ubiquinone oxidoreductase 20 kD subunit (chain B) or related Fe-S oxidoreductase (COG0377; EC 7.1.1.2): LGS26_RS04045 (WP_237889392.1, 171 aa)
- NuoD, NADH:ubiquinone oxidoreductase 49 kD subunit (chain D) (COG0649; EC 7.1.1.2): LGS26_RS04055 (WP_237889396.1, 378 aa)
- NuoK, NADH:ubiquinone oxidoreductase subunit 11 or 4L (chain K) (COG0713; EC 7.1.1.2): LGS26_RS04075 (WP_237889404.1, 102 aa)
- NuoA, NADH:ubiquinone oxidoreductase subunit 3 (chain A) (COG0838; EC 7.1.1.2): LGS26_RS04040 (WP_237889390.1, 121 aa)
- NuoJ, NADH:ubiquinone oxidoreductase subunit 6 (chain J) (COG0839; EC 7.1.1.2): LGS26_RS04070 (WP_237889402.1, 147 aa)
- NuoC, NADH:ubiquinone oxidoreductase 27 kD subunit (chain C) (COG0852; EC 7.1.1.2): LGS26_RS04050 (WP_237889394.1, 183 aa)
- NuoH, NADH:ubiquinone oxidoreductase subunit 1 (chain H) (COG1005; EC 7.1.1.2): LGS26_RS04060 (WP_237889398.1, 346 aa)
- NuoN, NADH:ubiquinone oxidoreductase subunit 2 (chain N) (COG1007; EC 7.1.1.2): LGS26_RS04090 (WP_237889410.1, 516 aa)
- NuoM, NADH:ubiquinone oxidoreductase subunit 4 (chain M) (COG1008; EC 7.1.1.2): LGS26_RS04085 (WP_237889408.1, 522 aa)
- NuoL, Membrane H+-translocase/NADH:ubiquinone oxidoreductase subunit 5 (chain L)/Multisubunit Na+/H+ antiporter, MnhA subunit (COG1009; EC 7.1.1.2): LGS26_RS04080 (WP_237889406.1, 661 aa)
- NuoI, Formate hydrogenlyase subunit 6/NADH:ubiquinone oxidoreductase 23 kD subunit (chain I) (COG1143; EC 7.1.1.2): LGS26_RS04065 (WP_237889400.1, 235 aa), LGS26_RS05385 (WP_237887666.1, 248 aa)
Not found in this genome: NuoG (COG1034), NuoF (COG1894), NuoE (COG1905), NDUFA12 (COG3761)
